Tetrahydrofolate biosynthesis in Dromaius novaehollandiae

Class: Cofactor biosynthesis. Proteins placed by automatic annotation (unreviewed entries).

Sub-pathway: 5,6,7,8-tetrahydrofolate from 7,8-dihydrofolate
Step 1 of 1: dihydrofolate reductase (EC 1.5.1.3). Genes: LOC135324949 (A0A7K9ASX5)
  (6S)-5,6,7,8-tetrahydrofolate + NADP(+) = 7,8-dihydrofolate + NADPH + H(+) [RHEA:15009]
